A KEGG organism pathway
Organism: Chionomys nivalis (European snow vole) (Eukaryotes > Animals > Mammals > Rodents)
Genes are placed on KEGG's reference pathway by orthology. The organism may not use every step.
Only part of this genome's gene assignments is listed here.

## Genes
- Cftr (130874623): cystic fibrosis transmembrane conductance regulator [K05031; EC 5.6.1.6]
- Abcc8 (130865086): ATP-binding cassette subfamily C (CFTR/MRP) member 8 [K05032]
- Abcc9 (130870836): ATP-binding cassette subfamily C (CFTR/MRP) member 9 [K05033]
- Abca1 (130887727): ATP-binding cassette, subfamily A (ABC1), member 1 [K05641]
- Abca4 (130889527): ATP-binding cassette, subfamily A (ABC1), member 4 [K05644]
- Abca7 (130876487): ATP-binding cassette, subfamily A (ABC1), member 7 [K05645]
- Abca9 (130877615): ATP-binding cassette, subfamily A (ABC1), member 9 [K05651]
- Tap1 (130890622): ATP-binding cassette, subfamily B (MDR/TAP), member 2 [K05653; EC 7.4.2.14]
- Tap2 (130890620): ATP-binding cassette, subfamily B (MDR/TAP), member 3 [K05654; EC 7.4.2.14]
- Abcb8 (130880193): ATP-binding cassette, subfamily B (MDR/TAP), member 8 [K05655]
- 130866804: ATP-binding cassette, subfamily B (MDR/TAP), member 1 [K05658; EC 7.6.2.2]
- Abcb1 (130867040): ATP-binding cassette, subfamily B (MDR/TAP), member 1 [K05658; EC 7.6.2.2]
- Abcb4 (130866790): ATP-binding cassette, subfamily B (MDR/TAP), member 4 [K05659; EC 7.6.2.2]
- Abcb6 (130870463): ATP-binding cassette, subfamily B (MDR/TAP), member 6 [K05661]
- Abcb7 (130867314): ATP-binding cassette, subfamily B (MDR/TAP), member 7 [K05662]
- Abcb11 (130864696): ATP-binding cassette, subfamily B (MDR/TAP), member 11 [K05664]
- Abcc1 (130877134): ATP-binding cassette, subfamily C (CFTR/MRP), member 1 [K05665; EC 7.6.2.3]
- Abcc3 (130877242): ATP-binding cassette, subfamily C (CFTR/MRP), member 3 [K05667]
- Abcc5 (130870694): ATP-binding cassette, subfamily C (CFTR/MRP), member 5 [K05668]
- Abcc12 (130863648): ATP-binding cassette, subfamily C (CFTR/MRP), member 12 [K05672]
- Abcc4 (130885011): ATP-binding cassette, subfamily C (CFTR/MRP), member 4 [K05673]
- Abcc10 (130890522): ATP-binding cassette, subfamily C (CFTR/MRP), member 10 [K05674]
- Abcd1 (130867426): ATP-binding cassette, subfamily D (ALD), member 1 [K05675; EC 7.6.2.4]
- Abcd2 (130888712): ATP-binding cassette, subfamily D (ALD), member 2 [K05676; EC 7.6.2.4]
- Abcd3 (130889440): ATP-binding cassette, subfamily D (ALD), member 3 [K05677; EC 7.6.2.4]
- Abcd4 (130882553): ATP-binding cassette, subfamily D (ALD), member 4 [K05678; EC 7.6.2.8]
- Abcg1 (130890634): ATP-binding cassette, subfamily G (WHITE), member 1 [K05679]
- Abcg4 (130873626): ATP-binding cassette, subfamily G (WHITE), member 4 [K05680]
- Abcg2 (130883304): ATP-binding cassette, subfamily G (WHITE), member 2 [K05681]
- Abcg5 (130883356): ATP-binding cassette, subfamily G (WHITE), member 5 (sterolin 1) [K05683]
- Abcg8 (130883863): ATP-binding cassette, subfamily G (WHITE), member 8 (sterolin 2) [K05684]

Name of this pathway: ABC transporters - Chionomys nivalis (European snow vole)
KEGG pathway cnl02010
Class: Environmental Information Processing > Membrane transport

The ATP-binding cassette (ABC) transporters form one of the largest known protein families, and are widespread in bacteria, archaea, and eukaryotes. They couple ATP hydrolysis to active transport of a wide variety of substrates such as ions, sugars, lipids, sterols, peptides, proteins, and drugs. The structure of a prokaryotic ABC transporter usually consists of three components; typically two integral membrane proteins each having six transmembrane segments, two peripheral proteins that bind and hydrolyze ATP, and a periplasmic (or lipoprotein) substrate-binding protein. Many of the genes for the three components form operons as in fact observed in many bacterial and archaeal genomes. On the other hand, in a typical eukaryotic ABC transporter, the membrane spanning protein and the ATP-binding protein are fused, forming a multi-domain protein with the membrane-spanning domain (MSD) and the nucleotide-binding domain (NBD).
